Valine, leucine and isoleucine degradation in Mycoplasma haemofelis Ohio2
Subsystem of KBase model GCF_000186985.1, a genome-scale metabolic model of Mycoplasma haemofelis Ohio2. It holds 7 reactions.
The model file names no subsystems; reactions are grouped by the subsystem or pathway that their identifiers have in BiGG, VMH, KEGG or MetaCyc, so a group may be only a fragment of its pathway.

1. L-Valine:NAD+ oxidoreductase(deaminating), EC 1.4.1.-, 1.4.1.23, 1.4.1.9
   NADH + NH3 + H+ + 3-Methyl-2-oxobutanoate => H2O + NAD + L-Valine  (cytosol)
   KEGG R01434

2. acetyl-CoA:propanoyl-CoA 2-C-acetyltransferase, EC 2.3.1.16, 2.3.1.9
   Acetyl-CoA + Propionyl-CoA => CoA + 2-Methylacetoacetyl-CoA  (cytosol)
   KEGG R00927

3. (2S,3S)-3-hydroxy-2-methylbutanoyl-CoA:NAD+ oxidoreductase, EC 1.1.1.178, 1.1.1.35
   NADH + H+ + 2-Methylacetoacetyl-CoA => NAD + 2-methyl-3-hydroxy-butyryl-CoA  (cytosol)
   KEGG R04203

4. (2S,3S)-3-Hydroxy-2-methylbutanoyl-CoA hydro-liase, EC 4.2.1.17
   2-methyl-3-hydroxy-butyryl-CoA => H2O + Tiglyl-CoA  (cytosol)
   KEGG R04204

5. L-leucine:NAD+ oxidoreductase(deaminating), EC 1.4.1.9
   NADH + NH3 + H+ + 4MOP => H2O + NAD + L-Leucine  (cytosol)
   KEGG R01088

6. (S)-3-Hydroxy-3-methylglutaryl-CoA hydro-lyase (trans-3-methylglutaconyl-CoA-forming), EC 4.2.1.18
   HMG-CoA => H2O + 3-Methylglutaconyl-CoA  (cytosol)
   KEGG R02085

7. 3-Methylcrotonoyl-CoA:carbon-dioxide ligase (ADP-forming), EC 6.4.1.4
   ADP + Phosphate + H+ + 3-Methylglutaconyl-CoA => ATP + H2CO3 + Dimethylacryloyl-CoA  (cytosol)
   KEGG R04138